Organism: Populus trichocarpa
Source: MapMan bin assignment (PLAZA 5.0)

Polypeptide (8):
- Potri.016G134100
- Potri.002G070401
- Potri.007G110700
- Potri.005G189900
- Potri.005G057400
- Potri.010G131500
- Potri.013G074000
- Potri.008G114600

Receptor (4):
- LOC7469568 (receptor-like protein kinase HSL1)
- LOC7476371 (receptor-like protein kinase HSL1)
- LOC18103071 (receptor-like protein kinase HSL1)
- LOC18106810 (receptor-like protein kinase HSL1)

MapMan bin: Phytohormone action > signalling peptides > NCRP (non-cysteine-rich-peptide) category > IDL-peptide activity
Identifier: 11.10.1.5
Parent bin: Phytohormone action > signalling peptides > NCRP (non-cysteine-rich-peptide) category
Child terms with annotated genes: Phytohormone action > signalling peptides > NCRP (non-cysteine-rich-peptide) category > IDL-peptide activity > IDA/IDL-precursor polypeptide (8); Phytohormone action > signalling peptides > NCRP (non-cysteine-rich-peptide) category > IDL-peptide activity > IDA/IDL-peptide receptor (HAESA) (4)
